Pentose phosphate pathway in Methylobacterium soli

Class: Carbohydrate degradation. Proteins placed by automatic annotation (unreviewed entries).

Sub-pathway: D-ribose 5-phosphate from D-ribulose 5-phosphate (non-oxidative stage)
Step 1 of 1: ribose-5-phosphate isomerase (EC 5.3.1.6). Genes: rpiA (F6X53_12770, A0A6L3SZ35)
  aldehydo-D-ribose 5-phosphate = D-ribulose 5-phosphate [RHEA:14657]

Sub-pathway: D-glyceraldehyde 3-phosphate and beta-D-fructose 6-phosphate from D-ribose 5-phosphate and D-xylulose 5-phosphate (non-oxidative stage)
Step 2 of 3: transaldolase (EC 2.2.1.2). Genes: tal (F6X53_17320, A0A6L3SZS8)
  D-sedoheptulose 7-phosphate + D-glyceraldehyde 3-phosphate = D-erythrose 4-phosphate + beta-D-fructose 6-phosphate [RHEA:17053]

Sub-pathway: D-ribulose 5-phosphate from D-glucose 6-phosphate (oxidative stage)
Step 1 of 3: glucose-6-phosphate dehydrogenase (NADP(+)) (EC 1.1.1.49); glucose-6-phosphate dehydrogenase [NAD(P)(+)] (EC 1.1.1.363). Genes: zwf (F6X53_12430, A0A6L3SYM1), zwf (F6X53_12360, A0A6L3SZT4)
  D-glucose 6-phosphate + NADP(+) = 6-phospho-D-glucono-1,5-lactone + NADPH + H(+) [RHEA:15841]
Step 2 of 3: 6-phosphogluconolactonase (EC 3.1.1.31). Genes: pgl (F6X53_17330, A0A6L3SZM2)
  6-phospho-D-glucono-1,5-lactone + H2O = 6-phospho-D-gluconate + H(+) [RHEA:12556]

Not placed at a step:
Other members. Genes: gnd (F6X53_17325, A0A6L3SVG7)
